Organism: Zoysia japonica ssp. nagirizaki
Source: MapMan bin assignment (PLAZA 5.0)

Genes assigned to this bin (1):
- Zjn_sc00002.1.g16920.1.sm.mk

MapMan bin: Protein translocation > mitochondrion > inner mitochondrion membrane presequence-dependent insertion system > membrane insertase (Oxa1)
Identifier: 23.2.5.1
Parent bin: Protein translocation > mitochondrion > inner mitochondrion membrane presequence-dependent insertion system
